Organism: Rubrobacter tropicus. Proteins placed by automatic annotation (unreviewed entries).

Sub-pathway: N(2)-acetyl-L-ornithine from L-glutamate
Step 1 of 4: amino-acid N-acetyltransferase (EC 2.3.1.1); glutamate N-acetyltransferase (EC 2.3.1.35). Genes: argJ (GBA63_16150, A0A6G8QBX1)
  L-glutamate + acetyl-CoA = N-acetyl-L-glutamate + CoA + H(+) [RHEA:24292]
  N(2)-acetyl-L-ornithine + L-glutamate = N-acetyl-L-glutamate + L-ornithine [RHEA:15349]
Step 2 of 4: acetylglutamate kinase (EC 2.7.2.8). Genes: argB (GBA63_16155, A0A6G8QBY3)
  N-acetyl-L-glutamate + ATP = N-acetyl-L-glutamyl 5-phosphate + ADP [RHEA:14629]
Step 3 of 4: N-acetyl-gamma-glutamyl-phosphate reductase (EC 1.2.1.38). Genes: argC (GBA63_16145, A0A6G8QC36)
  N-acetyl-L-glutamate 5-semialdehyde + phosphate + NADP(+) = N-acetyl-L-glutamyl 5-phosphate + NADPH + H(+) [RHEA:21588]
Step 4 of 4: acetylornithine transaminase (EC 2.6.1.11). Genes: argD (GBA63_16160, A0A6G8QBZ4)
  N(2)-acetyl-L-ornithine + 2-oxoglutarate = N-acetyl-L-glutamate 5-semialdehyde + L-glutamate [RHEA:18049]

Sub-pathway: carbamoyl phosphate from bicarbonate
Step 1 of 1: carbamoyl-phosphate synthase (glutamine-hydrolyzing) (EC 6.3.5.5). Genes: carA (GBA63_10650, A0A6G8Q9A3)
  hydrogencarbonate + L-glutamine + 2 ATP + H2O = carbamoyl phosphate + L-glutamate + 2 ADP + phosphate + 2 H(+) [RHEA:18633]
  L-glutamine + H2O = L-glutamate + NH4(+) [RHEA:15889]
Step 1 of 1: carbamoyl-phosphate synthase (glutamine-hydrolyzing) (EC 6.3.5.5); carbamoyl-phosphate synthase (ammonia) (EC 6.3.4.16). Genes: carB (GBA63_10645, A0A6G8Q9D4)
  hydrogencarbonate + L-glutamine + 2 ATP + H2O = carbamoyl phosphate + L-glutamate + 2 ADP + phosphate + 2 H(+) [RHEA:18633]
  hydrogencarbonate + NH4(+) + 2 ATP = carbamoyl phosphate + 2 ADP + phosphate + 2 H(+) [RHEA:18029]

Sub-pathway: L-arginine from L-ornithine and carbamoyl phosphate
Step 2 of 3: argininosuccinate synthase (EC 6.3.4.5). Genes: argG (GBA63_16125, A0A6G8QFI6)
  L-citrulline + L-aspartate + ATP = 2-(N(omega)-L-arginino)succinate + AMP + diphosphate + H(+) [RHEA:10932]
Step 3 of 3: argininosuccinate lyase (EC 4.3.2.1). Genes: argH (GBA63_07175, A0A6G8Q7L1)
  2-(N(omega)-L-arginino)succinate = fumarate + L-arginine [RHEA:24020]

Not placed at a step:
Other members. Genes: argR (GBA63_16140, A0A6G8QC38)

Pathway: L-arginine biosynthesis (amino-acid biosynthesis) in Rubrobacter tropicus.
